NAD de novo biosynthesis I (from aspartate)

Organism: Nelumbo nucifera
Source: SacredlotusCyc enzyme list, placed on PMN pathways by enzyme name (computationally predicted pathway/genome database)

Identifier: PYRIDNUCSYN-PWY
Synonyms: nicotinamide adenine dinucleotide biosynthesis
Pathway class: NAD Biosynthesis
Evidence in the reference record: experimental

Summary (from the reference record of this pathway):
General background Nicotinamide adenine dinucleotide (NAD) and its phosphorylated derivative, nicotinamide adenine dinucleotide phosphate (NADP) are two of the most important coenzymes in redox reactions in the cell. Generally, NAD is involved in catabolic reactions, while NADP is involved in anabolic reactions. Because of the positive charge on the nitrogen atom in the nicotinamide ring, the oxidized forms of these compounds are often depicted as NAD+ and NADP+, respectively. Most oxidation reactions in cells are accomplished by the removal of hydrogen atoms. In reactions where NAD or NADP participate, two hydrogen atoms are typically removed from the substrate. During the reduction of NAD+ (or NADP+) the molecule acquires two electrons and one proton, while the second proton is released into the medium. Thus a typical reaction involving NAD is in the form: NAD+ + 2H -> NADH + H+ Additional roles for NAD in the cell have been suggested, including involvement in transcriptional regulation, longevity, and age-associated diseases. In yeast, it has been shown that NAD affects longevity and transcriptional silencing through the regulation of the Sir2p family of NAD-dependent deacetylases [PMID 12648681, 14724176]. NAD is synthesized via two major pathway families in both prokaryotic and eukaryotic systems; the de novo pathway, and the salvage pathway. About this pathway As a general rule, most prokaryotes utilize the aspartate de novo pathway, in which the nicotinate moiety of NAD is synthesized from aspartate [PMID 11153263], while in eukaryotes, the de novo pathway starts with tryptophan [PMID 12062417] (NAD de novo biosynthesis II (from tryptophan)). The first attempt to elucidate a procaryotic pathway to NAD was reported by Ortega and Brown in 1960 [PMID 13731310]. They implicated (incorrectly) glycerol and a dicarboxylic acid as precursors in the synthesis of the pyridine ring of NAD in E. coli. Subsequent work by Chandler et al. [PMID 4321550] established that L-aspartate is the dicarboxylic acid precursor. Suzuki et al., in 1973, established that the three carbon precursor is dihydroxyacetone phosphate (DHAP) and not glycerol [PMID 4351074]. In addition, Andreoli et al demonstrated that quinolinate was a key intermediate in this pathway [PMID 14013029]. Eventually it became clear that quinolinate is indeed a precursor, not only in this pathway, but in all known NAD biosynthetic pathways. In plants: In plants current evidence strongly supports the NAD biosynthetic route from L-aspartate. However, the finding of gene homologs encoding enzymes of the early steps in the kynurenine pathway (NAD de novo biosynthesis II (from tryptophan) in the genome sequence of rice (Oryza sativa) does not rule out this pathway in monocotyledones and remains to be further investigated [PMID 16698895] [PMID 14977569]. The genome of the dicotyledonous plant Arabidopsis thaliana contains homologs to all genes that encode enzymatic steps in the corresponding bacterial pathway (this pathway). Many of those homologous sequences are found in cDNA databases [PMID 14593172] which indicates their transcription and functional role as protein encoding genes. The first reaction is the conversion of L-aspartate to iminoaspartate catalyzed by the L-aspartate oxidase (AO). This enzyme has been partially purified from cotton [PMID 6338879]. The cDNA has also been isolated from Arabidopsis thaliana and its molecular function confirmed through functional complementation of L-aspartate oxidase deficient E. coli mutants (nadB-) [PMID 16698895]. It should be pointed out that the catalyzed reaction differs from the enzyme of the same name, assigned to EC 1.4.3.16, which deaminates L-aspartate forming oxaloacetate and NH3. Comparable to the L-aspartate oxidase of Arabidopsis thaliana the quinolinate synthase (QS) of this plant has been identified using a genomic approach. It could be demonstrated that the recombinant protein complemented quinolinate synthase deficient E. coli mutants (nadA-) as well as the embryo-lethal phenotype of the homozygous allele in Arabidopsis [PMID 16698895]. The third reaction in the early steps of NAD biosynthesis from L-aspartate is catalyzed by quinolinate phosphoribosyltransferase (QPRtase) which has been isolated and characterized from different plants [PMID 4422841] [PMID 11198422] [PMID 16698895]. The enzyme catalyzes the formation of nicotinate mononucleotide (NaMN) the first intermediate that is also a component of the NAD recycling cycle [PMID 16714307]. The activity of the last two enzymes of the pathway, nicotinic-acid mononucleotide adenylyltransferase (NaMN-AT) and NAD synthase (NAD-S) has been determined in tobacco. For Arabidopsis thaliana those enzymes have been shown to exist as homologs in the genome, each of them encoded by a single gene [PMID 16698895] [PMID 14977569] but their biochemical function remains to be confirmed.

Reaction steps:
1. L-aspartate + dioxygen => H+ + 2-iminosuccinate + hydrogen peroxide (EC 1.4.3.16; L-ASPARTATE-OXID-RXN)
   enzyme: L-aspartate oxidase, encoded by LOC104587207
2. 2-iminosuccinate + glycerone phosphate => quinolinate + 2 H2O + phosphate (EC 2.5.1.72; QUINOLINATE-SYNTHA-RXN)
   enzyme: quinolinate synthase, encoded by LOC104593058
3. 5-phospho-α-D-ribose 1-diphosphate + quinolinate + 2 H+ => β-nicotinate D-ribonucleotide + diphosphate + CO2 (EC 2.4.2.19; QUINOPRIBOTRANS-RXN)
   enzyme: quinolinate phosphoribosyltransferase (decarboxylating), encoded by LOC104603558
4. β-nicotinate D-ribonucleotide + ATP + H+ => nicotinate adenine dinucleotide + diphosphate (EC 2.7.7.18; NICONUCADENYLYLTRAN-RXN)
   enzyme: nicotinate-mononucleotide adenylyltransferase, encoded by LOC104594258
5. ammonium + ATP + nicotinate adenine dinucleotide => H+ + AMP + diphosphate + NAD+ (EC 6.3.1.5; NAD-SYNTH-NH3-RXN)
   no enzyme is linked to this step in the database
6. ATP + nicotinate adenine dinucleotide + L-glutamine + H2O => H+ + L-glutamate + AMP + diphosphate + NAD+ (EC 6.3.5.1; NAD-SYNTH-GLN-RXN)
   enzyme: NAD+ synthetase, glutamine dependent, encoded by LOC104588790
   follows step 4

Genes (5): LOC104587207, LOC104593058, LOC104603558, LOC104594258, LOC104588790
